Sec pathway in Roseinatronobacter S2

Genome GCF_029581395.1 (Alphaproteobacteria); 8 of 9 orthologous groups present.

- SecA, Preprotein translocase subunit SecA (COG0653): P8S53_RS01390 (WP_306417853.1, 898 aa)
- SecB, Preprotein translocase subunit SecB (COG1952): P8S53_RS01845 (WP_277805471.1, 169 aa)
- SecE, Preprotein translocase subunit SecE (COG0690): P8S53_RS10545 (WP_274351221.1, 65 aa)
- SecG, Protein translocase subunit SecG (COG1314): P8S53_RS03275 (WP_277805738.1, 119 aa)
- SecY, Preprotein translocase subunit SecY (COG0201): P8S53_RS05975 (WP_277806231.1, 457 aa)
- Srp, Signal recognition particle GTPase Srp/Ffh (COG0541): P8S53_RS02420 (WP_277805579.1, 496 aa)
- FtsY, Signal recognition particle GTPase FtsY (COG0552): P8S53_RS00810 (WP_277805271.1, 352 aa)
- YidC, Membrane protein insertase Oxa1/YidC/SpoIIIJ (COG0706): P8S53_RS05895 (WP_277806216.1, 590 aa)
Not found in this genome: Oxa1 (COG1422)
